AGORA2 Acinetobacter calcoaceticus RUH2202: Cell wall biosynthesis
Organism: Acinetobacter calcoaceticus RUH2202
39 reactions and 36 genes.

- dTDP-4-amino-4,6-dideoxy-D-galactose <-> dTDP-3-oxo-4,6-dideoxy-D-glucose + Ammonium in the cytosol. dTDP-4-amino-4,6-dideoxy-D-glucose ammonia-lyase(dTDP-3-oxo-4,6-dideoxy-D-glucose-forming), encoded by WP_035357341.1 or HMPREF0012_RS01475.
- CMP + 2 proton + Plasmenylethanolamine <-> 1-Alkenyl-2-acylglycerol + CDP-ethanolamine(1-) in the cytosol. R07384, encoded by mraY or HMPREF0012_RS11640.
- Ethanolamine -> Acetaldehyde + Ammonium in the cytosol. Ethanolamine ammonia-lyase (EC 4.3.1.7), encoded by HMPREF0012_RS07325 or HMPREF0012_RS07330 or (HMPREF0012_RS01175 or WP_003650458.1).
- Ethanolamine + hydrogenphosphate -> (2-Aminoethyl)phosphonate + Hydrogen peroxide in the cytosol. Ethanolamine phosphorylase (EC 4.99.1.-), encoded by HMPREF0012_RS16290 or WP_003655418.1.
- Acetyl-CoA + D-Glucosamine 1-phosphate -> N-Acetyl-D-glucosamine 1-phosphate + Coenzyme A + proton in the cytosol. glucosamine-1-phosphate N-acetyltransferase (EC 2.3.1.157), encoded by 575585.3.2455_5_4.peg.
- ATP + Ammonium + Undecaprenyl-diphospho-N-acetylmuramoyl-(N-acetylglucosamine)-L-alanyl-D-glutamyl-L-lysyl-D-alanyl-D-alanine -> ADP + proton + hydrogenphosphate + Undecaprenyl-diphospho-N-acetylmuramoyl-(N-acetylglucosamine)-L-alanyl-D-glutaminyl-L-lysyl-D-alanyl-D-alanine in the cytosol. glutamine synthetase (uaaAgld) (EC 6.3.1.2), encoded by HMPREF0012_RS01580.
- 3-hydroxyadipyl-CoA + Nicotinamide adenine dinucleotide -> 2 proton + Nicotinamide adenine dinucleotide - reduced + 3-Oxoadipyl-CoA in the cytosol. 3-hydroxybutyryl-CoA dehydrogenase (EC 1.1.1.157), no gene assigned.
- Glycerol 3-phosphate + fa6coa,Iso-C16:0 CoA Isohexadecanoyl-CoA <-> 1-hexadecanoyl-sn-glycerol 3-phosphate + Coenzyme A in the cytosol. Hexadecanoyl(palmitoyl)-glycerol-3-phosphate O-acyltransferase, encoded by HMPREF0012_RS11085.
- D-Glucosamine 1-phosphate <-> D-Glucosamine 6-phosphate in the cytosol. phosphoglucosamine mutase (EC 5.4.2.10), encoded by 575585.3.2384_3.peg.
- Prenol-45n teichoic acid + 45 UDPglucose <-> 45 proton + Prenol-45n teichoic acid-glucose substituted + 45 UDP in the cytosol. Polyglycerol-phosphate alpha-glucosyltransferase, encoded by HMPREF0012_RS10695 or HMPREF0012_RS10685 or HMPREF0012_RS00010.
- Glycerol 3-phosphate + Stearoyl-CoA (n-C18:0CoA) -> 1-octadecanoyl-sn-glycerol 3-phosphate + Coenzyme A in the cytosol. Stearoyl-glycerol-3-phosphate O-acyltransferase, encoded by HMPREF0012_RS11085.
- Glycerol 3-phosphate + Tetradecanoyl-CoA (n-C14:0CoA) <-> 1-tetradecanoyl-sn-glycerol 3-phosphate + Coenzyme A in the cytosol. Tetradecanoyl-CoA(myristoyl)-glycerol-3-phosphate O-acyltransferase, encoded by HMPREF0012_RS11085.
- dTDP-4-dehydro-6-deoxy-alpha-D-glucose(2-) -> dTDP-4-dehydro-6-deoxy-L-mannose(2-) in the cytosol. DTDP-4-Dehydrorhamnose 3, 5-Epimerase (EC 5.1.3.13), no gene assigned.
- Myristoyllipoteichoic acid (n=24), linked, unsubstituted + 24 UDPglucose <-> 24 proton + Myristoyllipoteichoic acid (n=24), linked, glucose substituted + 24 UDP in the cytosol. Myristoyl-lipoteichoic acid synthesis n=24 linked glucose substituted, encoded by HMPREF0012_RS00010 or HMPREF0012_RS10695 or HMPREF0012_RS10685.
- Palmitoyllipoteichoic acid (n=24), linked, unsubstituted + 24 UDPglucose <-> 24 proton + Palmitoyllipoteichoic acid (n=24), linked, glucose substituted + 24 UDP in the cytosol. Palmitoyl-lipoteichoic acid synthesis n=24 linked glucose substituted, encoded by HMPREF0012_RS00010 or HMPREF0012_RS10695 or HMPREF0012_RS10685.
- Stearoyllipoteichoic acid (n=24), linked, unsubstituted + 24 UDPglucose <-> 24 proton + Stearoyllipoteichoic acid (n=24), linked, glucose substituted + 24 UDP in the cytosol. Stearoyl-lipoteichoic acsd synthesis n=24 linked glucose substituted, encoded by HMPREF0012_RS00010 or HMPREF0012_RS10685 or HMPREF0012_RS10695.
- Anteisopentadecanoyllipoteichoic acid (n=24), linked, unsubstituted + 24 UDPglucose <-> Anteisopentadecanoyllipoteichoic acid (n=24), linked, glucose substituted + 24 proton + 24 UDP in the cytosol. Anteisopentadecanoyl-lipoteichoic acid synthesis n=24 linked glucose substituted, encoded by HMPREF0012_RS10695 or HMPREF0012_RS10685 or HMPREF0012_RS00010.
- Anteisoheptadecanoyllipoteichoic acid (n=24), linked, unsubstituted + 24 UDPglucose <-> Anteisoheptadecanoyllipoteichoic acid (n=24), linked, glucose substituted + 24 proton + 24 UDP in the cytosol. Anteisoheptadecanoyl-lipoteichoic acid synthesis n=24 linked glucose substituted, encoded by HMPREF0012_RS10695 or HMPREF0012_RS10685 or HMPREF0012_RS00010.
- Isotetradecanoyllipoteichoic acid (n=24), linked, unsubstituted + 24 UDPglucose <-> 24 proton + Isotetradecanoyllipoteichoic acid (n=24), linked, glucose substituted + 24 UDP in the cytosol. Isotetradecanoyl-lipoteichoic acid synthesis n=24 linked glucose substituted, encoded by HMPREF0012_RS10695 or HMPREF0012_RS10685 or HMPREF0012_RS00010.
- Isopentadecanoyllipoteichoic acid (n=24), linked, unsubstituted + 24 UDPglucose <-> 24 proton + Isopentadecanoyllipoteichoic acid (n=24), linked, glucose substituted + 24 UDP in the cytosol. Isopentadecanoyl-lipoteichoic acid synthesis n=24 linked glucose substituted, encoded by HMPREF0012_RS00010 or HMPREF0012_RS10685 or HMPREF0012_RS10695.
- Isohexadecanoyllipoteichoic acid (n=24), linked, unsubstituted + 24 UDPglucose <-> 24 proton + Isohexadecanoyllipoteichoic acid (n=24), linked, glucose substituted + 24 UDP in the cytosol. Isohexadecanoyl-lipoteichoic acid synthesis n=24 linked glucose substituted, encoded by HMPREF0012_RS10695 or HMPREF0012_RS10685 or HMPREF0012_RS00010.
- Isoheptadecanoyllipoteichoic acid (n=24), linked, unsubstituted + 24 UDPglucose <-> 24 proton + Isoheptadecanoyllipoteichoic acid (n=24), linked, glucose substituted + 24 UDP in the cytosol. Isoheptadecanoyl-lipoteichoic acid synthesis n=24 linked glucose substituted, encoded by HMPREF0012_RS00010 or HMPREF0012_RS10695 or HMPREF0012_RS10685.
- 45 UDP-N-acetyl-D-galactosamine(2-) + 45 UDP-D-glucuronate <-> 45 proton + teichuronic acid (GlcA + GalNac, 45 repeating unit) + 45 UDP + 45 UMP in the cytosol. teichuronic acid n=45 unlinked GalNAc-GlcA repeated, encoded by unknown genes and HMPREF0012_RS17050 and unknown gene.
- proton + Nicotinamide adenine dinucleotide phosphate - reduced + UDP-N-acetyl-3-O-(1-carboxyvinyl)-D-glucosamine -> Nicotinamide adenine dinucleotide phosphate + UDP-N-acetylmuramate in the cytosol. UDP-N-acetylenolpyruvoylglucosamine reductase (EC 1.1.1.158), encoded by HMPREF0012_RS07000 or WP_004643177.1.
- L-alanine + ATP + UDP-N-acetylmuramate -> ADP + proton + hydrogenphosphate + UDP-N-acetylmuramoyl-L-alanine in the cytosol. UDP-N-acetylmuramoyl-L-alanine synthetase (EC 6.3.2.8), encoded by HMPREF0012_RS12430 or WP_003653362.1.
- ATP + D-Glutamate + UDP-N-acetylmuramoyl-L-alanine -> ADP + proton + hydrogenphosphate + UDP-N-acetylmuramoyl-L-alanyl-D-glutamate in the cytosol. UDP-N-acetylmuramoyl-L-alanyl-D-glutamate synthetase (EC 6.3.2.9), encoded by WP_035358415.1 or HMPREF0012_RS13350.
- ATP + L-lysine + UDP-N-acetylmuramoyl-L-alanyl-D-glutamate <-> ADP + proton + hydrogenphosphate + UDP-N-acetylmuramoyl-L-alanyl-alpha-D-glutamyl-L-lysine in the cytosol. UDP-N-acetylmuramoyl-L-alanyl-D-glutamate:L-lysine ligase, encoded by WP_035357837.1 or HMPREF0012_RS09210.
- meso-2,6-Diaminoheptanedioate + ATP + UDP-N-acetylmuramoyl-L-alanyl-D-glutamate -> ADP + proton + hydrogenphosphate + UDP-N-acetylmuramoyl-L-alanyl-D-gamma-glutamyl-meso-2,6-diaminopimelate in the cytosol. UDP-N-acetylmuramoyl-L-alanyl-D-glutamyl-meso-2,6-diaminopimelate synthetase (EC 6.3.2.13), encoded by HMPREF0012_RS11650.
- D-Alanyl-D-alanine + ATP + UDP-N-acetylmuramoyl-L-alanyl-D-gamma-glutamyl-meso-2,6-diaminopimelate -> ADP + proton + hydrogenphosphate + UDP-N-acetylmuramoyl-L-alanyl-D-glutamyl-meso-2,6-diaminopimeloyl-D-alanyl-D-alanine in the cytosol. UDP-N-acetylmuramoyl-L-alanyl-D-glutamyl-meso-2,6-diaminopimeloyl-D-alanyl-D-alanine synthetase (EC 6.3.2.15), no gene assigned.
- Undecaprenyl phosphate + UDP-N-acetylmuramoyl-L-alanyl-D-glutamyl-meso-2,6-diaminopimeloyl-D-alanyl-D-alanine -> Undecaprenyl-diphospho-N-acetylmuramoyl-L-alanyl-D-glutamyl-meso-2,6-diaminopimeloyl-D-alanyl-D-alanine + UMP in the cytosol. phospho-N-acetylmuramoyl-pentapeptide-transferase (meso-2,6-diaminopimelate) (EC 2.7.8.13), encoded by mraY or HMPREF0012_RS11640.
- UDP-N-acetyl-alpha-D-glucosamine(2-) + Undecaprenyl-diphospho-N-acetylmuramoyl-L-alanyl-D-glutamyl-meso-2,6-diaminopimeloyl-D-alanyl-D-alanine -> proton + Undecaprenyl-diphospho-N-acetylmuramoyl-(N-acetylglucosamine)-L-ala-D-glu-meso-2,6-diaminopimeloyl-D-ala-D-ala + UDP in the cytosol. UDP-N-acetylglucosamine-N-acetylmuramyl-(pentapeptide)pyrophosphoryl-undecaprenol N-acetylglucosamine transferase (EC 2.4.1.227), encoded by HMPREF0012_RS12435 or WP_003654098.1.
- ATP + Ammonium + Undecaprenyl-diphospho-N-acetylmuramoyl-(N-acetylglucosamine)-L-ala-D-glu-meso-2,6-diaminopimeloyl-D-ala-D-ala -> ADP + proton + hydrogenphosphate + Undecaprenyl-diphospho-N-acetylmuramoyl-(N-acetylglucosamine)-L-alanyl-D-glutaminyl-meso-2,6-diaminopimeloyl-D-alanyl-D-alanine in the cytosol. glutamine synthetase (uaagmda) (EC 6.3.1.2), encoded by HMPREF0012_RS01580.
- Peptidoglycan polymer (n-1 subunits) + proton + Undecaprenyl-diphospho-N-acetylmuramoyl-(N-acetylglucosamine)-L-ala-D-glu-meso-2,6-diaminopimeloyl-D-ala-D-ala -> Peptidoglycan polymer (n subunits) + Carbon dioxide + Undecaprenyl diphosphate in the cytosol. Peptidoglycan subunit synthesis, encoded by HMPREF0012_RS01930 or HMPREF0012_RS11625.
- Water + Undecaprenyl diphosphate -> proton + hydrogenphosphate + Undecaprenyl phosphate in the cytosol. undecaprenyl-diphosphatase (EC 3.6.1.27), encoded by WP_003655352.1 or WP_003656013.1 or HMPREF0012_RS16075.
- UDP-N-acetylmuramoyl-L-alanyl-gamma-D-glutamyl-L-lysyl-D-alanyl-D-alanine + Undecaprenyl phosphate -> Undecaprenyl-diphospho-N-acetylmuramoyl-L-alanyl-gamma-D-glutamyl-L-lysyl-D-alanyl-D-alanine + UMP in the cytosol. phospho-N-acetylmuramoyl-pentapeptide-transferase (gamma-glutamate) (EC 2.7.8.13), encoded by HMPREF0012_RS11640 or mraY.
- Undecaprenyl-diphospho-N-acetylmuramoyl-L-alanyl-gamma-D-glutamyl-L-lysyl-D-alanyl-D-alanine + UDP-N-acetyl-alpha-D-glucosamine(2-) -> proton + Undecaprenyl-diphospho-N-acetylmuramoyl-(N-acetylglucosamine)-L-alanyl-gamma-D-glutamyl-L-lysyl-D-alanyl-D-alanine + UDP in the cytosol. UDP-N-acetylglucosamine-N-acetylmuramyl-(pentapeptide)pyrophosphoryl-undecaprenol N-acetylglucosamine transferase (EC 2.4.1.227), encoded by WP_003654098.1 or HMPREF0012_RS12435.
- ATP + Ammonium + Undecaprenyl-diphospho-N-acetylmuramoyl-(N-acetylglucosamine)-L-alanyl-gamma-D-glutamyl-L-lysyl-D-alanyl-D-alanine -> ADP + proton + hydrogenphosphate + Undecaprenyl-diphospho-N-acetylmuramoyl-(N-acetylglucosamine)-L-alanyl-D-isoglutaminyl-L-lysyl-D-alanyl-D-alanine in the cytosol. glutamine synthetase (uaaGgla) (EC 6.3.1.2), encoded by HMPREF0012_RS01580.
- Farnesyl diphosphate + 8 Isopentenyl diphosphate -> 8 Diphosphate + Undecaprenyl diphosphate in the cytosol. Undecaprenyl diphosphate synthase (EC 2.5.1.31), encoded by HMPREF0012_RS06670.
- 2-Octaprenyl-6-methoxy-1,4-benzoquinone + S-Adenosyl-L-methionine -> 2-Octaprenyl-3-methyl-6-methoxy-1,4-benzoquinone + S-Adenosyl-L-homocysteine + proton in the cytosol. URFGTT (EC 2.1.1.-), encoded by 575585.3.2627_13.peg.

Genes: WP_035357341.1, HMPREF0012_RS01475, WP_035357837.1, HMPREF0012_RS09210, mraY, HMPREF0012_RS11640, HMPREF0012_RS07325, HMPREF0012_RS07330, HMPREF0012_RS01175, WP_003650458.1, HMPREF0012_RS16290, WP_003655418.1, 575585.3.2455_5_4.peg, HMPREF0012_RS01580, HMPREF0012_RS11085, HMPREF0012_RS01930, HMPREF0012_RS11625, 575585.3.2384_3.peg, HMPREF0012_RS10695, HMPREF0012_RS10685, HMPREF0012_RS00010, HMPREF0012_RS17050, HMPREF0012_RS11650, WP_003654098.1, HMPREF0012_RS12435, WP_035358415.1, HMPREF0012_RS13350, HMPREF0012_RS12430, WP_003653362.1, HMPREF0012_RS07000, WP_004643177.1, WP_003655352.1, WP_003656013.1, HMPREF0012_RS16075, HMPREF0012_RS06670, 575585.3.2627_13.peg